Organism: Rugosibacter aromaticivorans Ca6, genome GCF_000934545.1 (Betaproteobacteria); 8 of 9 orthologous groups of one pathway present.

- UbiC, Chorismate lyase (COG3161; EC 4.1.3.40): PG1C_RS11660 (WP_202634929.1, 180 aa)
- UbiA, 4-hydroxybenzoate polyprenyltransferase (COG0382; EC 2.5.1.39): PG1C_RS08805 (WP_202634441.1, 294 aa), PG1C_RS09930 (WP_237218140.1, 309 aa), PG1C_RS11270 (WP_202634860.1, 479 aa)
- UbiD, 3-polyprenyl-4-hydroxybenzoate decarboxylase catalytic subunit (COG0043; EC 4.1.1.98): PG1C_RS08770 (WP_202634434.1, 499 aa), PG1C_RS11465 (WP_202634895.1, 493 aa)
- UbiX, 3-polyprenyl-4-hydroxybenzoate decarboxylase partner subunit (COG0163; EC 2.5.1.129): PG1C_RS11450 (WP_202634892.1, 194 aa)
- UbiH, 2-polyprenyl-6-methoxyphenol hydroxylase (COG0654; EC 1.14.13.240): PG1C_RS00250 (WP_202635462.1, 393 aa), PG1C_RS02160 (WP_202635804.1, 414 aa)
- AarF, Probable protein kinase of UbiI (COG0661): PG1C_RS01315 (WP_284431777.1, 523 aa), PG1C_RS02255 (WP_202635820.1, 606 aa)
- UbiG, 2-polyprenyl-6-hydroxyphenol methylase (COG2227; EC 2.1.1.222): PG1C_RS08890 (WP_202634456.1, 235 aa), PG1C_RS10415 (WP_202634715.1, 241 aa), PG1C_RS11190 (WP_202634845.1, 254 aa), PG1C_RS14665 (WP_237218173.1, 217 aa)
- COQ7, Demethoxyubiquinone hydroxylase (COG2941; EC 1.14.99.60): PG1C_RS00945 (WP_202635586.1, 206 aa)
Not found in this genome: COQ4 (COG5031)

Pathway or system: Ubiquinone biosynthesis.
